Glycosylphosphatidylinositol-anchor biosynthesis in Pseudomonas guineae

Class: Glycolipid biosynthesis. Proteins placed by automatic annotation (unreviewed entries).

Other members. Genes: SAMN05216206_1039 (A0A1I3EMP6)
